Tyrosine metabolism in Bartonella tribocorum CIP 105476
Subsystem of EMBL GEMs Bartonella tribocorum CIP 105476, a genome-scale metabolic model of Bartonella tribocorum CIP 105476. It holds 3 reactions and 1 gene.
The model file names no subsystems; reactions are grouped by the subsystem or pathway that their identifiers have in BiGG, VMH, KEGG or MetaCyc, so a group may be only a fragment of its pathway.

1. 4 carboxy 2 hydroxymuconate 6 semialdehyde dehydrogenase, EC 1.2.1.60
   H2O + NAD+ + 2-Hydroxy-5-carboxymethylmuconate-Semialdehyde → 2 H+ + NADH + 5-Carboxymethyl-2-hydroxymuconate  (cytosol)

2. 5 carboxymethyl 2 hydroxymuconate delta isomerase, EC 5.3.3.10
   5-Carboxymethyl-2-hydroxymuconate → 5-Carboxy-2-oxohept-3-enedioate  (cytosol)

3. 2-hydroxyhepta-2,4-diene-1,7-dioate isomerase
   2-Hydroxyhepta-2-4-dienedioate ⇌ 2-Oxohept-3-ene-1,7-dioate  (cytosol)
   Genes: WP_012232020.1